Organism: Echinicola soli. Proteins placed by automatic annotation (unreviewed entries).

Sub-pathway: L-valine from pyruvate
Step 1 of 4: acetolactate synthase (EC 2.2.1.6). Genes: ilvN (FKX85_09780, A0A514CHJ1), ilvB (FKX85_09775, A0A514CHM9)
  2 pyruvate + H(+) = (2S)-2-acetolactate + CO2 [RHEA:25249]
Step 3 of 4: dihydroxy-acid dehydratase (EC 4.2.1.9). Genes: ilvD (FKX85_19825, A0A514CMV8)
  (2R)-2,3-dihydroxy-3-methylbutanoate = 3-methyl-2-oxobutanoate + H2O [RHEA:24809]
  (2R,3R)-2,3-dihydroxy-3-methylpentanoate = (S)-3-methyl-2-oxopentanoate + H2O [RHEA:27694]
Step 3 of 4: dihydroxy-acid dehydratase (EC 4.2.1.9). Genes: ilvD (FKX85_09770, A0A514CHL8)
  (2R,3R)-2,3-dihydroxy-3-methylpentanoate = (S)-3-methyl-2-oxopentanoate + H2O [RHEA:27694]
  (2R)-2,3-dihydroxy-3-methylbutanoate = 3-methyl-2-oxobutanoate + H2O [RHEA:24809]
Step 4 of 4: branched-chain-amino-acid transaminase (EC 2.6.1.42). Genes: FKX85_10470 (A0A514CIF8)
  L-isoleucine + 2-oxoglutarate = (S)-3-methyl-2-oxopentanoate + L-glutamate [RHEA:24801]
  L-leucine + 2-oxoglutarate = 4-methyl-2-oxopentanoate + L-glutamate [RHEA:18321]
  L-valine + 2-oxoglutarate = 3-methyl-2-oxobutanoate + L-glutamate [RHEA:24813]
Step 4 of 4: branched-chain-amino-acid transaminase (EC 2.6.1.42). Genes: FKX85_07765 (A0A514CGJ0)
  L-valine + 2-oxoglutarate = 3-methyl-2-oxobutanoate + L-glutamate [RHEA:24813]
  L-leucine + 2-oxoglutarate = 4-methyl-2-oxopentanoate + L-glutamate [RHEA:18321]
  L-isoleucine + 2-oxoglutarate = (S)-3-methyl-2-oxopentanoate + L-glutamate [RHEA:24801]

Not placed at a step:
Other members. Genes: ilvC (FKX85_09785, A0A514CHL9)

Pathway: L-valine biosynthesis (amino-acid biosynthesis) in Echinicola soli.
